Naphthalene degradation - Mycolicibacterium fallax
KEGG pathway mfx00626
Organism: Mycolicibacterium fallax (Prokaryotes > Bacteria > Actinomycetota > Mycolicibacterium)
Derived from the reference map by orthology, which does not show that the pathway is active here.
Class: Metabolism > Xenobiotics biodegradation and metabolism

[Reactions]
- 1-Hydroxymethylnaphthalene => 1-Naphthaldehyde. 1-Hydroxymethylnaphthalene + NAD+ <=> 1-Naphthaldehyde + NADH + H+ (R06917, EC 1.1.1.1). Catalysed by alcohol dehydrogenase: MFAL_30290; S-(hydroxymethyl)glutathione dehydrogenase / alcohol dehydrogenase: MFAL_34210; alcohol dehydrogenase, propanol-preferring: adhA (MFAL_08460), MFAL_20440.
- (2-Naphthyl)methanol => 2-Naphthaldehyde. (2-Naphthyl)methanol + NAD+ <=> 2-Naphthaldehyde + NADH + H+ (R06927, EC 1.1.1.1). Catalysed by alcohol dehydrogenase: MFAL_30290; S-(hydroxymethyl)glutathione dehydrogenase / alcohol dehydrogenase: MFAL_34210; alcohol dehydrogenase, propanol-preferring: adhA, MFAL_20440.
